Organism: Musa acuminata
Source: MapMan bin assignment (PLAZA 5.0)

Genes assigned to this bin (5):
Ma04_g35040, Ma04_g27730, Ma07_g01380, Ma02_g14490, Ma05_g02960

MapMan bin: Protein biosynthesis > ribosome biogenesis > large ribosomal subunit (LSU) > LSU proteome > component RPL4
Identifier: 17.1.2.1.2
Parent bin: Protein biosynthesis > ribosome biogenesis > large ribosomal subunit (LSU) > LSU proteome
